D-ribose degradation in Mycobacterium engbaekii

Class: Carbohydrate metabolism. Proteins placed by automatic annotation (unreviewed entries).

Sub-pathway: D-ribose 5-phosphate from beta-D-ribopyranose
Step 2 of 2: ribokinase (EC 2.7.1.15). Genes: rbsK (AWC02_15835, A0A1X1TE24)
  D-ribose + ATP = D-ribose 5-phosphate + ADP + H(+) [RHEA:13697]
